Organism: Triticum dicoccoides
Source: MapMan bin assignment (PLAZA 5.0)

Genes assigned to this bin (6):
LOC119355250, LOC119330552, LOC119322425, TRIDC2BG048020, LOC119288173, LOC119319182

MapMan bin: Photosynthesis > calvin cycle > ribulose-1,5-bisphosphat carboxylase/oxygenase (RuBisCo) activity > RuBisCo assembly > CPN60 chaperonin heterodimer > subunit beta
Identifier: 1.2.1.2.1.2
Parent bin: Photosynthesis > calvin cycle > ribulose-1,5-bisphosphat carboxylase/oxygenase (RuBisCo) activity > RuBisCo assembly > CPN60 chaperonin heterodimer
